AFAP1
Organism: Homo sapiens
Evidence: text mining, prediction, high-throughput screens or automatic expansion of pathway diagrams; not curated as such by hand
Identifier: Q8N556
Protein name: Actin filament-associated protein 1

Text-mined or predicted regulation:
1. Transcription factors without a cited paper, each regulates transcription of AFAP1: ATF1, ATF4, ATF7, CEBPB, CREB1, CREM, CTCFL, E2F6, E2F7, ELF3, ESR1, FOSL2, FOXA2, FOXM1, FOXO1, GLYR1, HNF1B, HNF4G, HSF1, IRF1, JUN, JUND, KDM5B, KLF4, KLF6, MAF, MAFB, MAFK, MAX, MBD1, MEIS2, MXI1, MYCN, MYOD1, NFIC, NFKB2, NFYA, NFYB, NR3C1, PBX3, POU5F1, RELA, RELB, REST, RUNX2, RXRA, SIX2, SMAD1, SOX6, SP1, STAT3, TAL1, TCF12, TEAD4, TP73, TWIST1, VDR, ZC3H8, ZNF750 [ReMap, DoRothEA confidence D]; CEBPA, EGR1, FOS, FOXA1, GATA2, HNF4A, MITF, PRDM14, STAT1 [PAZAR, DoRothEA confidence D]; CTCF, GATA3, TFAP2C [PAZAR, ReMap, DoRothEA confidence B]; ETS1 [ARACNe-GTEx, PAZAR, ReMap, DoRothEA confidence B]; GRHL2, KLF9 [HOCOMOCO, ReMap, DoRothEA confidence C]; MEF2A, NFKB1, SMAD3, STAT5B, TEAD1, ZEB1 [ARACNe-GTEx, ReMap, DoRothEA confidence C]; SOX2 [HOCOMOCO, PAZAR, DoRothEA confidence C]